Organism: Haemonchus placei. Proteins placed by automatic annotation (unreviewed entries).

Member: tetrahydrofolate synthase (EC 6.3.2.17). Genes: HPLM_LOCUS15331 (A0A3P7XAK4)
  (6S)-5,6,7,8-tetrahydrofolyl-(gamma-L-Glu)(n) + L-glutamate + ATP = (6S)-5,6,7,8-tetrahydrofolyl-(gamma-L-Glu)(n+1) + ADP + phosphate + H(+) [RHEA:10580]

Pathway: tetrahydrofolylpolyglutamate biosynthesis (cofactor biosynthesis) in Haemonchus placei.
